D-tagatose 6-phosphate degradation in Brevibacillus parabrevis

Class: Carbohydrate metabolism. Proteins placed by automatic annotation (unreviewed entries).

Sub-pathway: D-glyceraldehyde 3-phosphate and glycerone phosphate from D-tagatose 6-phosphate
Step 1 of 2: tagatose-6-phosphate kinase (EC 2.7.1.144). Genes: BPA01_40770 (A0A4Y3PMF2), rbsK (BPA01_46790, A0A4Y3PV76)
  D-tagatofuranose 6-phosphate + ATP = D-tagatofuranose 1,6-bisphosphate + ADP + H(+) [RHEA:12420]
